[NiFe] hydrogenase maturation in Anaerosporomusa subterranea

Class: Protein modification. Proteins placed by automatic annotation (unreviewed entries).

Member. Genes: AXX12_09005 (A0A154BRM9)
  C-terminal L-cysteinyl-[HypE protein] + carbamoyl phosphate + ATP + H2O = C-terminal S-carboxamide-L-cysteinyl-[HypE protein] + AMP + phosphate + diphosphate + H(+) [RHEA:55636]
